Organism: Ruegeria pomeroyi DSS-3
Source: RPOM246200Cyc 24.0 (computationally predicted pathway/genome database)

Reactions in order:
1. a [prolipoprotein]-L-cysteine + a phosphatidylglycerol => a [prolipoprotein]-S-1,2-diacyl-sn-glyceryl-L-cysteine + sn-glycerol 1-phosphate + H+ (EC 2.5.1)
   enzyme: prolipoprotein diacylglyceryl transferase, encoded by SPO_RS04575
2. a [prolipoprotein]-S-1,2-diacyl-sn-glyceryl-L-cysteine + H2O => an (S-diacyl-sn-glyceryl)-L-cysteinyl-[apolipoprotein] + a lipoprotein signal peptide (EC 3.4.23.36)
   enzyme: signal peptidase II, encoded by SPO_RS17085
3. a lipoprotein signal peptide + n H2O => n+1 peptide (EC 3.4.21)
   enzyme: signal peptide peptidase, encoded by SPO_RS08475; evidence: computational, PMID 15189570
4. an (S-diacyl-sn-glyceryl)-L-cysteinyl-[apolipoprotein] + a phosphoglyceride => an N-acyl-(S-diacyl-sn-glyceryl)-L-cysteinyl-[lipoprotein] + a 1-lysophospholipid + H+ (EC 2.3.1)
   enzyme: apolipoprotein N-acyltransferase, encoded by SPO_RS19830; evidence: computational, PMID 15189570
   follows step 2

Genes (4): SPO_RS04575, SPO_RS17085, SPO_RS08475, SPO_RS19830

This is the pathway lipoprotein posttranslational modification

Identifier: PWY-7884
Synonyms: lipoprotein lipoylation
Pathway class: Protein Modification
Evidence: computational
